Target: Fabp2
Organism: Mus musculus (translated from human by orthology)
Evidence: text mining, prediction, high-throughput screens or automatic expansion of pathway diagrams; not curated as such by hand
Identifier: P55050
Protein name: Fatty acid-binding protein, intestinal

Text-mined or predicted regulation:
Jun (Transcription factor Jun) induces transcription of Fabp2 [ExTRI; PMID 20145251]
Tfap2b (Transcription factor AP-2-beta) induces transcription of Fabp2 [ExTRI; PMID 10090146]
Transcription factors without a cited paper, each regulates transcription of Fabp2: Ctcf [PAZAR, DoRothEA confidence D]